Phosphatidylglycerol biosynthesis in Dysosmobacter welbionis

Class: Phospholipid metabolism. Proteins placed by automatic annotation (unreviewed entries).

Sub-pathway: phosphatidylglycerol from CDP-diacylglycerol
Step 1 of 2: CDP-diacylglycerol--glycerol-3-phosphate 1-phosphatidyltransferase (EC 2.7.8.5). Genes: pgsA (EIO64_05965, A0A4D7ATJ4)
  a CDP-1,2-diacyl-sn-glycerol + sn-glycerol 3-phosphate = a 1,2-diacyl-sn-glycero-3-phospho-(1'-sn-glycero-3'-phosphate) + CMP + H(+) [RHEA:12593]
